ADP-L-glycero-beta-D-manno-heptose biosynthesis in Rhodopseudomonas palustris HaA2

Class: Nucleotide-sugar biosynthesis. Proteins placed by automatic annotation (unreviewed entries).

Sub-pathway: ADP-L-glycero-beta-D-manno-heptose from D-glycero-beta-D-manno-heptose 7-phosphate
Step 4 of 4: ADP-glyceromanno-heptose 6-epimerase (EC 5.1.3.20). Genes: hldD (RPB_1602, Q2IZP8)
  ADP-D-glycero-beta-D-manno-heptose = ADP-L-glycero-beta-D-manno-heptose [RHEA:17577]
